Clusters of the STRING functional association network
Organism: Cyanidioschyzon merolae strain 10D

RNA Polymerase II Promoter Escape: CYME_CMR224C, CYME_CMG010C, CYME_CMH262C, CYME_CML077C, CYME_CMM160C, CYME_CMP043C, CYME_CMP065C, CYME_CMQ056C, CYME_CMR067C, CYME_CMT451C, CYME_CMG169C, CYME_CMI209C, CYME_CMJ060C, CYME_CMK132C, CYME_CMM241C, CYME_CMS144C, CYME_CMS452C, CYME_CMS500C, CYME_CMH117C, CYME_CMH222C, CYME_CML130C, CYME_CMN139C, CYME_CMO165C, CYME_CMP288C, CYME_CMQ378C, CYME_CMH017C, CYME_CMK081C, CYME_CMT566C, CYME_CMD026C, CYME_CMD151C, CYME_CMD185C, CYME_CME176C, CYME_CMH245C, CYME_CMI151C, CYME_CMI217C, CYME_CMR478C, CYME_CMS215C, CYME_CMT583C, CYME_CMP008C, CYME_CMR232C, CYME_CMT290C, CYME_CMT501C, rpoC, rpoB
Formation of the Early Elongation Complex, and Transcription factor TFIIE complex: CYME_CMR224C, CYME_CMG010C, CYME_CML077C, CYME_CMM160C, CYME_CMP043C, CYME_CMP065C, CYME_CMQ056C, CYME_CMT451C, CYME_CMG169C, CYME_CMJ060C, CYME_CMM241C, CYME_CMS452C, CYME_CMS500C, CYME_CMH117C, CYME_CML130C, CYME_CMN139C, CYME_CMQ378C, CYME_CMH017C, CYME_CMD026C, CYME_CMD151C, CYME_CME176C, CYME_CMH245C, CYME_CMI151C, CYME_CMI217C, CYME_CMR478C, CYME_CMS215C, CYME_CMT583C, CYME_CMP008C, CYME_CMR232C, CYME_CMT290C, CYME_CMT501C, rpoC, rpoB
Estrogen-dependent gene expression, and Regulation of DNA-templated transcription, elongation: CYME_CMR224C, CYME_CML077C, CYME_CMP043C, CYME_CMQ056C, CYME_CMT451C, CYME_CMG169C, CYME_CMJ060C, CYME_CMH117C, CYME_CMH017C, CYME_CMD026C, CYME_CMD151C, CYME_CMT583C, CYME_CMP008C, CYME_CMR232C, CYME_CMT501C, rpoC, rpoB
RNA polymerase II, core complex, and RNA polymerase subunit Rpb7-like: CYME_CMR224C, CYME_CMP043C, CYME_CMQ056C, CYME_CMT451C, CYME_CMG169C, CYME_CMJ060C, CYME_CMH017C, CYME_CMD026C, CYME_CMD151C, CYME_CMT583C, CYME_CMP008C, CYME_CMR232C
RNA polymerase II, core complex: CYME_CMT451C, CYME_CMG169C, CYME_CMD026C, CYME_CMT583C, CYME_CMP008C, CYME_CMR232C
Transcription factor TFIIH holo complex, and Transcription factor TFIIE complex: CYME_CMG010C, CYME_CMM160C, CYME_CMP065C, CYME_CMM241C, CYME_CMS452C, CYME_CMS500C, CYME_CML130C, CYME_CMN139C, CYME_CMQ378C, CYME_CME176C, CYME_CMH245C, CYME_CMI151C, CYME_CMI217C, CYME_CMR478C, CYME_CMS215C, CYME_CMT290C
Transcription factor TFIIH holo complex, and Transcription factor TFIIE complex: CYME_CMG010C, CYME_CMM160C, CYME_CMS452C, CYME_CMS500C, CYME_CML130C, CYME_CMN139C, CYME_CMQ378C, CYME_CME176C, CYME_CMH245C, CYME_CMS215C, CYME_CMT290C
Transcription factor TFIIH core complex: CYME_CMM160C, CYME_CMS452C, CYME_CME176C, CYME_CMH245C, CYME_CMT290C
Transcription factor TFIID complex: CYME_CMH262C, CYME_CMR067C, CYME_CMI209C, CYME_CMK132C, CYME_CMS144C, CYME_CMH222C, CYME_CMO165C, CYME_CMK081C, CYME_CMT566C, CYME_CMD185C
Transcription factor TFIID complex: CYME_CMH262C, CYME_CMS144C, CYME_CMH222C, CYME_CMK081C, CYME_CMT566C
RNA polymerase III complex, and Transcription by RNA polymerase I: CYME_CME024C, CYME_CMM321C, CYME_CMS114C, CYME_CMM256C, CYME_CMO075C, CYME_CMG179C, CYME_CMK037C, CYME_CMK059C, CYME_CMB005C, CYME_CME101C, CYME_CMR197C
RNA polymerase I complex: CYME_CME024C, CYME_CMS114C, CYME_CMK037C, CYME_CMK059C, CYME_CMR197C
RNA polymerase III complex: CYME_CMM321C, CYME_CMO075C, CYME_CMG179C, CYME_CMB005C, CYME_CME101C
Transcription elongation factor complex, and TFIIS/LEDGF domain superfamily: CYME_CMB144C, CYME_CMP176C, CYME_CMN175C, CYME_CMJ329C, CYME_CMJ135C, CYME_CMF035C, CYME_CMG202C, CYME_CMB042C, CYME_CMQ195C, CYME_CMS358C, CYME_CMS034C
Cdc73/Paf1 complex, and FACT complex: CYME_CMJ135C, CYME_CMF035C, CYME_CMG202C, CYME_CMS358C, CYME_CMS034C
Chromatin assembly, and Protein arginine methyltransferase NDUFAF7: CYME_CMQ240C, CYME_CMC105C, CYME_CMC158C, CYME_CMG143C, CYME_CMK062C, CYME_CMP310C, CYME_CMA034C, CYME_CMS083C, CYME_CMD137C, CYME_CMP030C
CAF-1 complex, and DNA Damage/Telomere Stress Induced Senescence: CYME_CMG143C, CYME_CMK062C, CYME_CMP310C, CYME_CMD137C, CYME_CMP030C
Factors involved in megakaryocyte development and platelet production, and Transcription factor CBF/NF-Y/archaeal histone domain: CYME_CMK073C, CYME_CMR493C, CYME_CME102C, CYME_CMR350C, CYME_CMR409C, CYME_CMT606C, CYME_CMB079C, CYME_CMD180C, CYME_CME043C, CYME_CMI167C
Transcription factor CBF/NF-Y/archaeal histone domain, and GATA zinc finger: CYME_CMK073C, CYME_CMR350C, CYME_CMR409C, CYME_CMB079C, CYME_CMD180C
RNA splicing, and RNA-binding domain superfamily: CYME_CME073C, CYME_CMF033C, CYME_CMG061C, CYME_CMH120C, CYME_CMI292C, CYME_CMJ189C, CYME_CML103C, CYME_CML192C, CYME_CML224C, CYME_CMO009C, LSM5, CYME_CMQ171C, CYME_CMQ282C, CYME_CMR098C, CYME_CMR433C, CYME_CMB002C, CYME_CMK022C, CYME_CMK208C, CYME_CML156C, CYME_CML202C, CYME_CMO334C, CYME_CMO342C, CYME_CMP206C, CYME_CMF163C, CYME_CMG014C, CYME_CMG046C, CYME_CMS438C, CYME_CMH168C, CYME_CMH215C, CYME_CMT357C, CYME_CMK182C, CYME_CMM109C, CYME_CMN033C, CYME_CMN302C, CYME_CMQ338C, CYME_CMQ406C, CYME_CME063C, CYME_CMR356C, CYME_CMG083C, CYME_CMS018C, CYME_CMH135C, CYME_CMM216C, CYME_CMN095C, CYME_CMN161C, CYME_CMB130C, CYME_CMP138C, CYME_CMF084C, CYME_CMQ416C, CYME_CMH102C, CYME_CMR305C, CYME_CMS014C, CYME_CMT173C, LSM3, CYME_CMM065C, CYME_CMM078C, CYME_CMM217C, CYME_CMO255C, CYME_CMQ149C, LSM1
Spliceosomal complex: CYME_CMG061C, CYME_CMH120C, CYME_CML103C, CYME_CML192C, LSM5, CYME_CMQ171C, CYME_CMR098C, CYME_CMR433C, CYME_CMB002C, CYME_CMK022C, CYME_CMK208C, CYME_CMO342C, CYME_CMP206C, CYME_CMG014C, CYME_CMH168C, CYME_CMH215C, CYME_CMT357C, CYME_CMM109C, CYME_CMN033C, CYME_CMN302C, CYME_CMQ406C, CYME_CME063C, CYME_CMR356C, CYME_CMS018C, CYME_CMN095C, CYME_CMN161C, CYME_CMB130C, CYME_CMP138C, CYME_CMF084C, CYME_CMQ416C, CYME_CMH102C, CYME_CMR305C, CYME_CMS014C, LSM3, CYME_CMM065C, CYME_CMQ149C, LSM1
Spliceosomal complex: CYME_CMG061C, CYME_CMH120C, CYME_CML103C, CYME_CML192C, LSM5, CYME_CMQ171C, CYME_CMR098C, CYME_CMR433C, CYME_CMB002C, CYME_CMK022C, CYME_CMK208C, CYME_CMO342C, CYME_CMP206C, CYME_CMG014C, CYME_CMH168C, CYME_CMH215C, CYME_CMT357C, CYME_CMM109C, CYME_CMN302C, CYME_CMQ406C, CYME_CME063C, CYME_CMN095C, CYME_CMB130C, CYME_CMP138C, CYME_CMF084C, CYME_CMQ416C, CYME_CMH102C, CYME_CMR305C, CYME_CMS014C, LSM3, CYME_CMM065C, LSM1
mRNA Splicing - Major Pathway: CYME_CMH120C, CYME_CML103C, CYME_CML192C, CYME_CMQ171C, CYME_CMR098C, CYME_CMR433C, CYME_CMB002C, CYME_CMK022C, CYME_CMK208C, CYME_CMO342C, CYME_CMG014C, CYME_CMH168C, CYME_CMH215C, CYME_CMT357C, CYME_CMM109C, CYME_CMN302C, CYME_CMQ406C, CYME_CME063C, CYME_CMN095C, CYME_CMF084C, CYME_CMQ416C, CYME_CMH102C, CYME_CMR305C, CYME_CMS014C, CYME_CMM065C
Catalytic step 2 spliceosome, and Prp19 complex: CYME_CMH120C, CYME_CML192C, CYME_CMQ171C, CYME_CMR098C, CYME_CMK022C, CYME_CMK208C, CYME_CMO342C, CYME_CMG014C, CYME_CMH168C, CYME_CMN302C, CYME_CMF084C, CYME_CMR305C, CYME_CMM065C
U1 snRNP, and Like-Sm (LSM) domain containing protein, LSm4/SmD1/SmD3: CYME_CMQ171C, CYME_CMK022C, CYME_CMO342C, CYME_CMN302C, CYME_CMF084C, CYME_CMM065C
U2 snRNP: CYME_CML103C, CYME_CMB002C, CYME_CMT357C, CYME_CME063C, CYME_CMS014C
Eukaryotic Translation Elongation, and EFG, domain V: CYME_CMH226C, CYME_CME120C, CYME_CMK150C, CYME_CMM003C, CYME_CMP345C
U6 snRNP: CYME_CMG061C, LSM5, CYME_CMP206C, CYME_CMB130C, CYME_CMP138C, LSM3, LSM1
RNA Polymerase II Transcription Termination, and Nuclear body: CYME_CME073C, CYME_CMF033C, CYME_CMI292C, CYME_CMJ189C, CYME_CMO009C, CYME_CMQ282C, CYME_CML202C, CYME_CMO334C, CYME_CMF163C, CYME_CMG046C, CYME_CMS438C, CYME_CMK182C, CYME_CMQ338C, CYME_CMH135C, CYME_CMM216C, CYME_CMM217C
Nuclear speck, and Regulation of mRNA processing: CYME_CMI292C, CYME_CMO009C, CYME_CML202C, CYME_CMS438C, CYME_CMK182C
RNA cap binding complex, and RNA Polymerase II Transcription Termination: CYME_CME073C, CYME_CMJ189C, CYME_CMQ282C, CYME_CMG046C, CYME_CMH135C, CYME_CMM216C
Mixed, incl. mRNA 3-end processing, and Zinc finger: CYME_CMF108C, CYME_CMF174C, CYME_CMM024C, CYME_CMO312C, CYME_CMQ221C, CYME_CMT487C, CYME_CMH020C, CYME_CMP054C, CYME_CMQ079C, CYME_CMR160C, CYME_CMS420C, CYME_CMK272C, CYME_CMF161C, CYME_CMR392C, CYME_CMH043C, CYME_CMS187C, CYME_CMQ050C, CYME_CMG045C, CYME_CMQ424C, CYME_CMS302C, CYME_CMK082C, CYME_CMP127C, CYME_CMQ077C, CYME_CMS297C
mRNA 3-end processing, and Peptidyl-lysine trimethylation: CYME_CMF108C, CYME_CMF174C, CYME_CMO312C, CYME_CMQ221C, CYME_CMH020C, CYME_CMQ079C, CYME_CMR160C, CYME_CMS420C, CYME_CMF161C, CYME_CMQ050C, CYME_CMG045C, CYME_CMQ424C, CYME_CMK082C, CYME_CMQ077C, CYME_CMS297C
mRNA polyadenylation, and Zinc finger: CYME_CMF174C, CYME_CMQ221C, CYME_CMH020C, CYME_CMR160C, CYME_CMF161C, CYME_CMQ077C, CYME_CMS297C
DNA-templated transcription, termination, and CID domain: CYME_CMP054C, CYME_CMK272C, CYME_CMH043C, CYME_CMS302C, CYME_CMP127C
Mixed, incl. Nuclear transport, and Protein peptidyl-prolyl isomerization: CYME_CMG145C, CYME_CMH178C, CYME_CMH210C, CYME_CMI077C, CYME_CMI255C, CYME_CML289C, CYME_CMO056C, CYME_CMO203C, CYME_CMO300C, CYME_CMP228C, CYME_CMP239C, CYME_CMP328C, CYME_CMR087C, CYME_CMR169C, CYME_CMA136C, CYME_CMC041C, CYME_CMH001C, CYME_CMN128C, CYME_CMP271C, CYME_CMQ267C, CYME_CMC129C, CYME_CMR125C, CYME_CMF001C, CYME_CMG035C, CYME_CMS459C, CYME_CMH076C, CYME_CMM297C, CYME_CMN027C, CYME_CMH179C, CYME_CMS276C, CYME_CMH263C, CYME_CMH276C, CYME_CMJ112C, CYME_CMM309C, CYME_CMB112C, CYME_CMN254C, CYME_CMO169C, CYME_CME070C, CYME_CMF079C, CYME_CMR272C, CYME_CMT009C, CYME_CMT096C, CYME_CMR402C, CYME_CMT257C, CYME_CMT598C
Nuclear transport, and Protein peptidyl-prolyl isomerization: CYME_CMH178C, CYME_CMH210C, CYME_CMI077C, CYME_CMI255C, CYME_CML289C, CYME_CMO056C, CYME_CMO203C, CYME_CMO300C, CYME_CMP228C, CYME_CMP328C, CYME_CMR087C, CYME_CMR169C, CYME_CMA136C, CYME_CMC041C, CYME_CMH001C, CYME_CMN128C, CYME_CMP271C, CYME_CMQ267C, CYME_CMC129C, CYME_CMR125C, CYME_CMF001C, CYME_CMG035C, CYME_CMS459C, CYME_CMH076C, CYME_CMM297C, CYME_CMN027C, CYME_CMH179C, CYME_CMH263C, CYME_CMH276C, CYME_CMJ112C, CYME_CMM309C, CYME_CMB112C, CYME_CMN254C, CYME_CME070C, CYME_CMF079C, CYME_CMR272C, CYME_CMT009C, CYME_CMT096C, CYME_CMR402C, CYME_CMT257C
Mixed, incl. Nuclear pore, and Protein peptidyl-prolyl isomerization: CYME_CMH178C, CYME_CMH210C, CYME_CMI077C, CYME_CML289C, CYME_CMO203C, CYME_CMO300C, CYME_CMP228C, CYME_CMP328C, CYME_CMR087C, CYME_CMR169C, CYME_CMC041C, CYME_CMH001C, CYME_CMN128C, CYME_CMP271C, CYME_CMQ267C, CYME_CMC129C, CYME_CMR125C, CYME_CMF001C, CYME_CMG035C, CYME_CMS459C, CYME_CMH076C, CYME_CMH179C, CYME_CMH263C, CYME_CMH276C, CYME_CMJ112C, CYME_CMM309C, CYME_CMB112C, CYME_CME070C, CYME_CMR272C, CYME_CMT009C, CYME_CMR402C, CYME_CMT257C
Nuclear pore, and Ran-binding domain: CYME_CMH178C, CYME_CMI077C, CYME_CML289C, CYME_CMO203C, CYME_CMO300C, CYME_CMP228C, CYME_CMP328C, CYME_CMR087C, CYME_CMR169C, CYME_CMH001C, CYME_CMQ267C, CYME_CMC129C, CYME_CMR125C, CYME_CMG035C, CYME_CMS459C, CYME_CMH179C, CYME_CMH276C, CYME_CMJ112C, CYME_CMM309C, CYME_CMB112C, CYME_CMT257C
Nuclear pore, and Ran-binding domain: CYME_CMH178C, CYME_CMI077C, CYME_CML289C, CYME_CMO203C, CYME_CMO300C, CYME_CMP228C, CYME_CMR169C, CYME_CMC129C, CYME_CMR125C, CYME_CMG035C, CYME_CMH179C, CYME_CMH276C, CYME_CMJ112C, CYME_CMM309C, CYME_CMB112C, CYME_CMT257C
